Organism: Bradyrhizobium valentinum. Proteins placed by automatic annotation (unreviewed entries).

Sub-pathway: L-ornithine and urea from L-arginine
Step 1 of 1: arginase (EC 3.5.3.1). Genes: CP49_20055 (A0A0R3LEZ7)
  L-arginine + H2O = urea + L-ornithine [RHEA:20569]

Pathway: urea cycle (nitrogen metabolism) in Bradyrhizobium valentinum.
